# Pyrimidine metabolism - Poseidonibacter parvus
KEGG pathway alp00240
Organism: Poseidonibacter parvus (Prokaryotes > Bacteria > Campylobacterota > Poseidonibacter)
Genes are placed on KEGG's reference pathway by orthology. The organism may not use every step.
Class: Metabolism > Nucleotide metabolism

## Pyrimidine ribonucleotide biosynthesis, UMP => UDP/UTP,CDP/CTP (module M00052, complete in this genome)
(1) UMP <=> UDP. ATP + UMP <=> ADP + UDP (R00158, EC 2.7.4.22). Catalysed by uridylate kinase: LPB137_04250.
(2) UDP <=> UTP. ATP + UDP <=> ADP + UTP (R00156, EC 2.7.4.6). Catalysed by nucleoside-diphosphate kinase: LPB137_12285.
(3) UTP => CTP. ATP + UTP + Ammonia <=> ADP + Orthophosphate + CTP (R00571, EC 6.3.4.2). Catalysed by CTP synthase: LPB137_13595. Alternatively: ATP + UTP + L-Glutamine + H2O <=> ADP + Orthophosphate + CTP + L-Glutamate (R00573, EC 6.3.4.2). Catalysed by CTP synthase: LPB137_13595.
(4) CTP <=> CDP. ATP + CDP <=> ADP + CTP (R00570, EC 2.7.4.6). Catalysed by nucleoside-diphosphate kinase: LPB137_12285.

## Deoxyribonucleotide biosynthesis, ADP/GDP/CDP/UDP => dATP/dGTP/dCTP/dUTP (module M00053, complete in this genome)
(1) ADP => dADP. dADP + Thioredoxin disulfide + H2O <=> Thioredoxin + ADP (R02017, EC 1.17.4.1). Catalysed by ribonucleoside-diphosphate reductase alpha chain: LPB137_00060; ribonucleoside-diphosphate reductase beta chain: LPB137_00065.
(2) dADP => dATP. ATP + dADP <=> ADP + dATP (R01137, EC 2.7.4.6). Catalysed by nucleoside-diphosphate kinase: LPB137_12285.
(3) New starting compound: GDP => dGDP. dGDP + Thioredoxin disulfide + H2O <=> GDP + Thioredoxin (R02019, EC 1.17.4.1). Catalysed by ribonucleoside-diphosphate reductase alpha chain: LPB137_00060; ribonucleoside-diphosphate reductase beta chain: LPB137_00065.
(4) dGDP => dGTP. ATP + dGDP <=> ADP + dGTP (R01857, EC 2.7.4.6). Catalysed by nucleoside-diphosphate kinase: LPB137_12285.
(5) New starting compound: CDP => dCDP. dCDP + Thioredoxin disulfide + H2O <=> Thioredoxin + CDP (R02024, EC 1.17.4.1). Catalysed by ribonucleoside-diphosphate reductase alpha chain: LPB137_00060; ribonucleoside-diphosphate reductase beta chain: LPB137_00065.
(6) dCDP <=> dCTP. ATP + dCDP <=> ADP + dCTP (R02326, EC 2.7.4.6). Catalysed by nucleoside-diphosphate kinase: LPB137_12285.
(7) New starting compound: UDP => dUDP. dUDP + Thioredoxin disulfide + H2O <=> Thioredoxin + UDP (R02018, EC 1.17.4.1). Catalysed by ribonucleoside-diphosphate reductase alpha chain: LPB137_00060; ribonucleoside-diphosphate reductase beta chain: LPB137_00065.
(8) dUDP <=> dUTP. ATP + dUDP <=> ADP + dUTP (R02331, EC 2.7.4.6). Catalysed by nucleoside-diphosphate kinase: LPB137_12285.

## De novo pyrimidine biosynthesis, glutamine (+ PRPP) => UMP (module M00051, partly present)
(1) L-Glutamine => Carbamoyl phosphate. 2 ATP + L-Glutamine + HCO3- + H2O <=> 2 ADP + Orthophosphate + L-Glutamate + Carbamoyl phosphate (R00575, EC 6.3.5.5). Catalysed by carbamoyl-phosphate synthase large subunit: carB (LPB137_06680); carbamoyl-phosphate synthase small subunit: LPB137_00785.
(2) Carbamoyl phosphate => N-Carbamoyl-L-aspartate. Carbamoyl phosphate + L-Aspartate <=> Orthophosphate + N-Carbamoyl-L-aspartate (R01397, EC 2.1.3.2). Catalysed by aspartate carbamoyltransferase catalytic subunit: LPB137_12340.
(3) N-Carbamoyl-L-aspartate <=> (S)-Dihydroorotate. (S)-Dihydroorotate + H2O <=> N-Carbamoyl-L-aspartate (R01993, EC 3.5.2.3). Catalysed by dihydroorotase: LPB137_12675.
(4) (S)-Dihydroorotate <=> Orotate. (S)-Dihydroorotate + Quinone <=> Orotate + Hydroquinone (R01868, EC 1.3.5.2). Catalysed by dihydroorotate dehydrogenase: LPB137_09475.
(5) Orotate + 5-Phospho-alpha-D-ribose 1-diphosphate <=> Orotidine 5'-phosphate. Orotidine 5'-phosphate + Diphosphate <=> Orotate + 5-Phospho-alpha-D-ribose 1-diphosphate (R01870, EC 2.4.2.10). Catalysed by orotate phosphoribosyltransferase: LPB137_13710.
(6) Orotidine 5'-phosphate => UMP. Orotidine 5'-phosphate <=> UMP + CO2 (R00965, EC 4.1.1.23). Catalysed by orotidine-5'-phosphate decarboxylase: LPB137_10120.

## Pyrimidine deoxyribonucleotide biosynthesis, UDP => dTTP (module M00938, partly present)
(1) UDP => dUDP. Reaction R02018 (LPB137_00060, LPB137_00065), as in step 7 of module M00053.
(2) dUDP <=> dUTP. Reaction R02331 (LPB137_12285), as in step 8 of module M00053.
(3) dUTP => dUMP. Reaction R02100. No gene is listed for this step.
(4) dUMP => dTMP. dUMP + 5,10-Methylenetetrahydrofolate <=> Dihydrofolate + dTMP (R02101, EC 2.1.1.45). Catalysed by thymidylate synthase: LPB137_12200.
(5) dTMP => dTDP. ATP + dTMP <=> ADP + dTDP (R02094, EC 2.7.4.9). Catalysed by dTMP kinase: LPB137_08900.
(6) dTDP <=> dTTP. ATP + dTDP <=> ADP + dTTP (R02093, EC 2.7.4.6). Catalysed by nucleoside-diphosphate kinase: LPB137_12285.

## Further reactions
Uracil => UMP. UMP + Diphosphate <=> Uracil + 5-Phospho-alpha-D-ribose 1-diphosphate (R00966, EC 2.4.2.9). Catalysed by uracil phosphoribosyltransferase: LPB137_09625.
UMP => Uridine. UMP + H2O <=> Uridine + Orthophosphate (R00963, EC 3.1.3.5). Catalysed by 5'-nucleotidase: LPB137_10640; 5'/3'-nucleotidase: LPB137_13635.
Uridine <=> Uracil. Uridine + Orthophosphate <=> Uracil + alpha-D-Ribose 1-phosphate (R01876, EC 2.4.2.2). Catalysed by purine/pyrimidine-nucleoside phosphorylase: LPB137_06485, LPB137_04445.
dUMP => dUDP. ATP + dUMP <=> ADP + dUDP (R02098, EC 2.7.4.9). Catalysed by dTMP kinase: LPB137_08900.
dUMP => Deoxyuridine. dUMP + H2O <=> Deoxyuridine + Orthophosphate (R02102, EC 3.1.3.5). Catalysed by 5'-nucleotidase: LPB137_10640; 5'/3'-nucleotidase: LPB137_13635.
dTMP => Thymidine. dTMP + H2O <=> Thymidine + Orthophosphate (R01569, EC 3.1.3.5). Catalysed by 5'-nucleotidase: LPB137_10640; 5'/3'-nucleotidase: LPB137_13635.
Thymidine <=> Thymine + 2-Deoxy-D-ribose 1-phosphate. Thymidine + Orthophosphate <=> Thymine + 2-Deoxy-D-ribose 1-phosphate (R01570, EC 2.4.2.2). Catalysed by purine/pyrimidine-nucleoside phosphorylase: LPB137_06485, LPB137_04445.
dTTP => dTMP. dTTP + H2O <=> dTMP + Diphosphate (R11323, EC 3.6.1.-). Catalysed by nucleoside triphosphate pyrophosphatase: LPB137_01690.
UTP => UMP. UTP + H2O <=> UMP + Diphosphate (R00662, EC 3.6.1.-). Catalysed by nucleoside triphosphate pyrophosphatase: LPB137_01690; UTP pyrophosphatase: LPB137_12055.
UTP => dUTP. UTP + Formate <=> dUTP + CO2 + H2O (R11635, EC 1.1.98.6). Catalysed by ribonucleoside-triphosphate reductase (formate): LPB137_07075.
CTP => CMP. CTP + H2O <=> CMP + Diphosphate (R00515, EC 3.6.1.-). Catalysed by nucleoside triphosphate pyrophosphatase: LPB137_01690.
Cytosine <=> Cytidine. Cytidine + Orthophosphate <=> Cytosine + alpha-D-Ribose 1-phosphate (R02296, EC 2.4.2.2). Catalysed by purine/pyrimidine-nucleoside phosphorylase: LPB137_06485, LPB137_04445.
CMP => Cytidine. CMP + H2O <=> Cytidine + Orthophosphate (R00511, EC 3.1.3.5). Catalysed by 5'-nucleotidase: LPB137_10640; 5'/3'-nucleotidase: LPB137_13635.
dCMP => dUMP. dCMP + H2O <=> dUMP + Ammonia (R01663, EC 3.5.4.12). Catalysed by dCMP deaminase: LPB137_00270.
dCMP => Deoxycytidine. dCMP + H2O <=> Deoxycytidine + Orthophosphate (R01664, EC 3.1.3.5). Catalysed by 5'-nucleotidase: LPB137_10640; 5'/3'-nucleotidase: LPB137_13635.
2'-Deoxy-5-hydroxymethylcytidine-5'-diphosphate => 2'-Deoxy-5-hydroxymethylcytidine-5'-triphosphate. 2'-Deoxy-5-hydroxymethylcytidine-5'-diphosphate + ATP <=> 2'-Deoxy-5-hydroxymethylcytidine-5'-triphosphate + ADP (R00139, EC 2.7.4.6). Catalysed by nucleoside-diphosphate kinase: LPB137_12285.
CTP => dCTP. CTP + Formate <=> dCTP + CO2 + H2O (R11636, EC 1.1.98.6). Catalysed by ribonucleoside-triphosphate reductase (formate): LPB137_07075.
2',3'-Cyclic UMP => 3'-UMP. 2',3'-Cyclic UMP + H2O <=> 3'-UMP (R03538, EC 3.1.4.16). Catalysed by 2',3'-cyclic-nucleotide 2'-phosphodiesterase: LPB137_02995.
3'-UMP => Uridine. 3'-UMP + H2O <=> Uridine + Orthophosphate (R01877, EC 3.1.3.6). Catalysed by 5'/3'-nucleotidase: LPB137_13635.
2',3'-Cyclic CMP => 3'-CMP. 2',3'-Cyclic CMP + H2O <=> 3'-CMP (R03929, EC 3.1.4.16). Catalysed by 2',3'-cyclic-nucleotide 2'-phosphodiesterase: LPB137_02995.
3'-CMP => Cytidine. 3'-CMP + H2O <=> Cytidine + Orthophosphate (R02370, EC 3.1.3.6). Catalysed by 5'/3'-nucleotidase: LPB137_13635.

## Modules complete in this genome
Pyrimidine ribonucleotide biosynthesis, UMP => UDP/UTP,CDP/CTP (M00052)
Deoxyribonucleotide biosynthesis, ADP/GDP/CDP/UDP => dATP/dGTP/dCTP/dUTP (M00053)
